A KEGG organism pathway
Organism: Acuticoccus sp. I52.16.1 (Prokaryotes > Bacteria > Alphaproteobacteria > Acuticoccus)
Genes are placed on KEGG's reference pathway by orthology. The organism may not use every step.

Reaction sequence 1:
Step 1: L-Glutamate => 4-Aminobutanoate. L-Glutamate <=> 4-Aminobutanoate + CO2 (R00261, EC 4.1.1.15). Catalysed by glutamate decarboxylase: MRB58_11775.
Step 2: 4-Aminobutanoate <=> Succinate semialdehyde. 4-Aminobutanoate + Pyruvate <=> Succinate semialdehyde + L-Alanine (R10178, EC 2.6.1.96). Catalysed by 4-aminobutyrate---pyruvate transaminase: MRB58_04470.
Step 3: Succinate semialdehyde => Succinate. Succinate semialdehyde + NAD+ + H2O <=> Succinate + NADH + H+ (R00713, EC 1.2.1.16). Catalysed by succinate-semialdehyde dehydrogenase / glutarate-semialdehyde dehydrogenase: MRB58_11100, MRB58_22105. Alternatively: Succinate semialdehyde + NADP+ + H2O <=> Succinate + NADPH + H+ (R00714, EC 1.2.1.16, 1.2.1.79). Catalysed by succinate-semialdehyde dehydrogenase / glutarate-semialdehyde dehydrogenase: MRB58_11100, MRB58_22105.

Further reactions:
* L-Glutamate <=> Ammonia + 2-Oxoglutarate. L-Glutamate + NAD+ + H2O <=> 2-Oxoglutarate + Ammonia + NADH + H+ (R00243, EC 1.4.1.2). Catalysed by glutamate dehydrogenase: MRB58_18045.
* L-Glutamate <=> Ammonia + 2-Oxoglutarate. L-Glutamate + NADP+ + H2O <=> 2-Oxoglutarate + Ammonia + NADPH + H+ (R00248, EC 1.4.1.13). Catalysed by glutamate synthase (NADPH) large chain: gltB (MRB58_02810); glutamate synthase (NADPH) small chain: MRB58_02790.
* L-Glutamine + 2-Oxoglutarate => L-Glutamate. 2 L-Glutamate + NADP+ <=> L-Glutamine + 2-Oxoglutarate + NADPH + H+ (R00114, EC 1.4.1.13). Catalysed by glutamate synthase (NADPH) large chain: gltB; glutamate synthase (NADPH) small chain: MRB58_02790.
* L-Glutamate => L-Glutamine. ATP + L-Glutamate + Ammonia <=> ADP + Orthophosphate + L-Glutamine (R00253, EC 6.3.1.2). Catalysed by glutamine synthetase: MRB58_08505, MRB58_09765, MRB58_13665, glnT (MRB58_18935), glnA (MRB58_22150).
* L-Glutamine => Ammonia + L-Glutamate. L-Glutamine + H2O <=> L-Glutamate + Ammonia (R00256, EC 3.5.1.2, 6.3.5.5). Catalysed by carbamoyl-phosphate synthase large subunit: carB (MRB58_14535); carbamoyl-phosphate synthase small subunit: carA (MRB58_08335); phosphoribosylformylglycinamidine synthase subunit PurQ / glutaminase: purQ (MRB58_22540).
* L-Glutamine => Carbamoyl phosphate. 2 ATP + L-Glutamine + HCO3- + H2O <=> 2 ADP + Orthophosphate + L-Glutamate + Carbamoyl phosphate (R00575, EC 6.3.5.5). Catalysed by carbamoyl-phosphate synthase large subunit: carB; carbamoyl-phosphate synthase small subunit: carA.
* L-Glutamine => D-Glucosamine 6-phosphate. L-Glutamine + D-Fructose 6-phosphate <=> L-Glutamate + D-Glucosamine 6-phosphate (R00768, EC 2.6.1.16). Catalysed by glutamine---fructose-6-phosphate transaminase (isomerizing): MRB58_03235, glmS (MRB58_22750).
* L-Glutamine => 5-Phosphoribosylamine. 5-Phosphoribosylamine + Diphosphate + L-Glutamate <=> L-Glutamine + 5-Phospho-alpha-D-ribose 1-diphosphate + H2O (R01072, EC 2.4.2.14). Catalysed by amidophosphoribosyltransferase: purF (MRB58_18825).
* (S)-1-Pyrroline-5-carboxylate <=> L-Glutamate. (S)-1-Pyrroline-5-carboxylate + NAD+ + 2 H2O <=> L-Glutamate + NADH + H+ (R00707, EC 1.2.1.88). Catalysed by RHH-type transcriptional regulator, proline utilization regulon repressor / proline dehydrogenase / delta 1-pyrroline-5-carboxylate dehydrogenase: putA (MRB58_07650).
* (S)-1-Pyrroline-5-carboxylate <=> L-Glutamate. (S)-1-Pyrroline-5-carboxylate + NADP+ + 2 H2O <=> L-Glutamate + NADPH + H+ (R00708, EC 1.2.1.88). Catalysed by RHH-type transcriptional regulator, proline utilization regulon repressor / proline dehydrogenase / delta 1-pyrroline-5-carboxylate dehydrogenase: putA.
* L-Alanine => Pyruvate. L-Alanine + Glyoxylate <=> Pyruvate + Glycine (R00369, EC 2.6.1.44). Catalysed by alanine-glyoxylate transaminase / serine-glyoxylate transaminase / serine-pyruvate transaminase: MRB58_18345.
* L-Aspartate <=> Oxaloacetate. L-Aspartate + 2-Oxoglutarate <=> Oxaloacetate + L-Glutamate (R00355, EC 2.6.1.1). Catalysed by aspartate aminotransferase: MRB58_10205.
* L-Aspartate <=> D-Aspartate (R00491, EC 5.1.1.13). Catalysed by aspartate racemase: MRB58_24550.
* L-Aspartate <=> L-Asparagine. ATP + L-Aspartate + L-Glutamine + H2O <=> AMP + Diphosphate + L-Asparagine + L-Glutamate (R00578, EC 6.3.5.4). Catalysed by asparagine synthase (glutamine-hydrolysing): MRB58_18545.
* L-Aspartate => N6-(1,2-Dicarboxyethyl)-AMP. GTP + IMP + L-Aspartate <=> GDP + Orthophosphate + N6-(1,2-Dicarboxyethyl)-AMP (R01135, EC 6.3.4.4). Catalysed by adenylosuccinate synthase: MRB58_13750.
* N6-(1,2-Dicarboxyethyl)-AMP => Fumarate. N6-(1,2-Dicarboxyethyl)-AMP <=> Fumarate + AMP (R01083, EC 4.3.2.2). Catalysed by adenylosuccinate lyase: purB (MRB58_20640).
* L-Aspartate => N-Carbamoyl-L-aspartate. Carbamoyl phosphate + L-Aspartate <=> Orthophosphate + N-Carbamoyl-L-aspartate (R01397, EC 2.1.3.2). Catalysed by aspartate carbamoyltransferase catalytic subunit: pyrB (MRB58_09915).
* L-Aspartate => N-(L-Arginino)succinate. ATP + L-Citrulline + L-Aspartate <=> AMP + Diphosphate + N-(L-Arginino)succinate (R01954, EC 6.3.4.5). Catalysed by argininosuccinate synthase: MRB58_12990.
* N-(L-Arginino)succinate => Fumarate. N-(L-Arginino)succinate <=> Fumarate + L-Arginine (R01086, EC 4.3.2.1). Catalysed by argininosuccinate lyase: argH (MRB58_07770).

This pathway is Alanine, aspartate and glutamate metabolism - Acuticoccus sp. I52.16.1.
KEGG pathway acut00250
Class: Metabolism > Amino acid metabolism

Modules complete in this genome:
* GABA (gamma-Aminobutyrate) shunt (M00027)
